Organism: Octadecabacter temperatus. Proteins placed by automatic annotation (unreviewed entries).

Sub-pathway: GMP from XMP (L-Gln route)
Step 1 of 1: GMP synthase (glutamine-hydrolyzing) (EC 6.3.5.2). Genes: guaA_2 (OSB_14110, A0A0K0Y4N9)
  XMP + L-glutamine + ATP + H2O = GMP + L-glutamate + AMP + diphosphate + 2 H(+) [RHEA:11680]

Pathway: GMP biosynthesis (purine metabolism) in Octadecabacter temperatus.
